Organism: Paenacidovorax caeni. Proteins placed by automatic annotation (unreviewed entries).

Sub-pathway: CMP-3-deoxy-D-manno-octulosonate from 3-deoxy-D-manno-octulosonate and CTP
Step 1 of 1: 3-deoxy-manno-octulosonate cytidylyltransferase (EC 2.7.7.38). Genes: kdsB (SAMN04489707_100899, A0A1I7H5I9)
  3-deoxy-alpha-D-manno-oct-2-ulosonate + CTP = CMP-3-deoxy-beta-D-manno-octulosonate + diphosphate [RHEA:23448]

Pathway: CMP-3-deoxy-D-manno-octulosonate biosynthesis (nucleotide-sugar biosynthesis) in Paenacidovorax caeni.
